Mismatch repair - Turicibacter bilis
KEGG pathway tbb03430
Organism: Turicibacter bilis (Prokaryotes > Bacteria > other Bacillota > Turicibacter)
Projected from a reference pathway through KEGG orthologs, so not all of it need apply to this organism.
Class: Genetic Information Processing > Replication and repair

Genes
mutS (J0J69_12905): DNA mismatch repair protein MutS [K03555]
J0J69_03045: endonuclease MutS2 [K07456]
mutL (J0J69_12910): DNA mismatch repair endonuclease MutL [K03572]
pcrA (J0J69_10585): DNA helicase PcrA [K03657; EC 5.6.2.4]
J0J69_12550: UvrD-helicase domain-containing protein [K03657; EC 5.6.2.4]
J0J69_03280: ATP-dependent helicase [K03657; EC 5.6.2.4]
J0J69_01580: exodeoxyribonuclease VII large subunit [K03601; EC 3.1.11.6]
xseB (J0J69_01585): exodeoxyribonuclease VII small subunit [K03602; EC 3.1.11.6]
recJ (J0J69_04675): single-stranded-DNA-specific exonuclease RecJ [K07462; EC 3.1.-.-]
ssb (J0J69_00460): single-stranded DNA-binding protein [K03111]
ssb (J0J69_07320): single-stranded DNA-binding protein [K03111]
ssb (J0J69_04510): single-stranded DNA-binding protein [K03111]
dnaE (J0J69_05545): DNA polymerase III subunit alpha [K02337; EC 2.7.7.7]
J0J69_03370: PolC-type DNA polymerase III [K03763; EC 2.7.7.7]
dnaN (J0J69_09165): DNA polymerase III subunit beta [K02338; EC 2.7.7.7]
dnaX (J0J69_07710): DNA polymerase III subunit gamma/tau [K02343; EC 2.7.7.7]
holA (J0J69_02645): DNA polymerase III subunit delta [K02340; EC 2.7.7.7]
holB (J0J69_07480): DNA polymerase III subunit delta' [K02341; EC 2.7.7.7]
J0J69_04295: 3'-5' exoribonuclease [K02342; EC 2.7.7.7]
ligA (J0J69_10590): NAD-dependent DNA ligase LigA [K01972; EC 6.5.1.2]
